Organism: Hydrocarboniphaga daqingensis. Proteins placed by automatic annotation (unreviewed entries).

Member: D-alanine--D-alanine ligase (EC 6.3.2.4). Genes: ddl (SAMN04488068_2946, A0A1M5R885)
  2 D-alanine + ATP = D-alanyl-D-alanine + ADP + phosphate + H(+) [RHEA:11224]
Member: UDP-N-acetylmuramate dehydrogenase (EC 1.3.1.98). Genes: murB (SAMN04488068_2945, A0A1M5R867)
  UDP-N-acetyl-alpha-D-muramate + NADP(+) = UDP-N-acetyl-3-O-(1-carboxyvinyl)-alpha-D-glucosamine + NADPH + H(+) [RHEA:12248]
Member: glutamate racemase (EC 5.1.1.3). Genes: murI (SAMN04488068_2432, A0A1M5Q057)
  L-glutamate = D-glutamate [RHEA:12813]
Member: UDP-N-acetylmuramoyl-L-alanine--D-glutamate ligase (EC 6.3.2.9). Genes: murD (SAMN04488068_2941, A0A1M5R726)
  UDP-N-acetyl-alpha-D-muramoyl-L-alanine + D-glutamate + ATP = UDP-N-acetyl-alpha-D-muramoyl-L-alanyl-D-glutamate + ADP + phosphate + H(+) [RHEA:16429]
Member: UDP-N-acetylglucosamine 1-carboxyvinyltransferase (EC 2.5.1.7). Genes: murA (SAMN04488068_2907, A0A1M5R607)
  phosphoenolpyruvate + UDP-N-acetyl-alpha-D-glucosamine = UDP-N-acetyl-3-O-(1-carboxyvinyl)-alpha-D-glucosamine + phosphate [RHEA:18681]
Member: UDP-N-acetylmuramate--L-alanine ligase (EC 6.3.2.8). Genes: murC (SAMN04488068_2944, A0A1M5R847)
  UDP-N-acetyl-alpha-D-muramate + L-alanine + ATP = UDP-N-acetyl-alpha-D-muramoyl-L-alanine + ADP + phosphate + H(+) [RHEA:23372]
Member: UDP-N-acetylmuramoyl-L-alanyl-D-glutamate--2,6-diaminopimelate ligase (EC 6.3.2.13). Genes: murE (SAMN04488068_2938, A0A1M5R8F1)
  UDP-N-acetyl-alpha-D-muramoyl-L-alanyl-D-glutamate + meso-2,6-diaminopimelate + ATP = UDP-N-acetyl-alpha-D-muramoyl-L-alanyl-gamma-D-glutamyl-meso-2,6-diaminopimelate + ADP + phosphate + H(+) [RHEA:23676]
Member: peptidoglycan glycosyltransferase (EC 2.4.99.28). Genes: mrdB (SAMN04488068_0257, A0A1M5JZ46), SAMN04488068_0507 (A0A1M5KE17), SAMN04488068_0789 (A0A1M5L9W1), mtgA (SAMN04488068_0943, A0A1M5LJI1), ftsW (SAMN04488068_2942, A0A1M5R747), SAMN04488068_2989 (A0A1M5RAN7)
  [GlcNAc-(1->4)-Mur2Ac(oyl-L-Ala-gamma-D-Glu-L-Lys-D-Ala-D-Ala)](n)-di-trans,octa-cis-undecaprenyl diphosphate + beta-D-GlcNAc-(1->4)-Mur2Ac(oyl-L-Ala-gamma-D-Glu-L-Lys-D-Ala-D-Ala)-di-trans,octa-cis-undecaprenyl diphosphate = [GlcNAc-(1->4)-Mur2Ac(oyl-L-Ala-gamma-D-Glu-L-Lys-D-Ala-D-Ala)](n+1)-di-trans,octa-cis-undecaprenyl diphosphate + di-trans,octa-cis-undecaprenyl diphosphate + H(+) [RHEA:23708]
Member: UDP-N-acetylmuramoyl-tripeptide--D-alanyl-D-alanine ligase (EC 6.3.2.10). Genes: murF (SAMN04488068_2939, A0A1M5R6X5)
  D-alanyl-D-alanine + UDP-N-acetyl-alpha-D-muramoyl-L-alanyl-gamma-D-glutamyl-meso-2,6-diaminopimelate + ATP = UDP-N-acetyl-alpha-D-muramoyl-L-alanyl-gamma-D-glutamyl-meso-2,6-diaminopimeloyl-D-alanyl-D-alanine + ADP + phosphate + H(+) [RHEA:28374]
Member: phospho-N-acetylmuramoyl-pentapeptide-transferase (EC 2.7.8.13). Genes: mraY (SAMN04488068_2940, A0A1M5R731)
  UDP-N-acetyl-alpha-D-muramoyl-L-alanyl-gamma-D-glutamyl-meso-2,6-diaminopimeloyl-D-alanyl-D-alanine + di-trans,octa-cis-undecaprenyl phosphate = di-trans,octa-cis-undecaprenyl diphospho-N-acetyl-alpha-D-muramoyl-L-alanyl-D-glutamyl-meso-2,6-diaminopimeloyl-D-alanyl-D-alanine + UMP [RHEA:28386]
Member: undecaprenyldiphospho-muramoylpentapeptide beta-N-acetylglucosaminyltransferase (EC 2.4.1.227). Genes: murG (SAMN04488068_2943, A0A1M5R849)
  di-trans,octa-cis-undecaprenyl diphospho-N-acetyl-alpha-D-muramoyl-L-alanyl-D-glutamyl-meso-2,6-diaminopimeloyl-D-alanyl-D-alanine + UDP-N-acetyl-alpha-D-glucosamine = di-trans,octa-cis-undecaprenyl diphospho-[N-acetyl-alpha-D-glucosaminyl-(1->4)]-N-acetyl-alpha-D-muramoyl-L-alanyl-D-glutamyl-meso-2,6-diaminopimeloyl-D-alanyl-D-alanine + UDP + H(+) [RHEA:31227]
Other members. Genes: SAMN04488068_0260 (A0A1M5JXT5), SAMN04488068_0580 (A0A1M5KI02), SAMN04488068_1342 (A0A1M5MNC2), murJ (SAMN04488068_1602, A0A1M5N3C2), ftsI (SAMN04488068_2937, A0A1M5R7N6)

Pathway: peptidoglycan biosynthesis (cell wall biogenesis) in Hydrocarboniphaga daqingensis.
